Organism: Silvanigrella paludirubra. Proteins placed by automatic annotation (unreviewed entries).

Sub-pathway: L-homocysteine from S-adenosyl-L-homocysteine
Step 1 of 1: adenosylhomocysteinase (EC 3.13.2.1). Genes: ahcY (GCL60_07265, A0A6N6VTT7)
  S-adenosyl-L-homocysteine + H2O = L-homocysteine + adenosine [RHEA:21708]

Pathway: L-homocysteine biosynthesis (amino-acid biosynthesis) in Silvanigrella paludirubra.
